CDP-diacylglycerol biosynthesis in Paenochrobactrum gallinarii

Class: Phospholipid metabolism. Proteins placed by automatic annotation (unreviewed entries).

Sub-pathway: CDP-diacylglycerol from sn-glycerol 3-phosphate
Step 3 of 3: phosphatidate cytidylyltransferase (EC 2.7.7.41). Genes: FHS77_000148 (A0A841LRX9)
  a 1,2-diacyl-sn-glycero-3-phosphate + CTP + H(+) = a CDP-1,2-diacyl-sn-glycerol + diphosphate [RHEA:16229]
